phenylpropanoid biosynthesis

Organism: Brassica rapa FPsc
Source: Brapa_FPscCyc table of 20180702 (computationally predicted pathway/genome database)

Identifier: PWY-361
Synonyms: monolignol biosynthesis; monolignols biosynthesis; lignin biosynthesis
Pathway class: Lignin Biosynthesis; Secondary Cell Wall
Linked pathways: NADPH -> (S)-malate + NADP+ => pyruvate + CO2 + NADPH; sinapaldehyde -> ferulate and sinapate biosynthesis; coniferaldehyde -> monolignol glucosides biosynthesis -> ferulate and sinapate biosynthesis; 4-coumarate -> phenylpropanoid biosynthesis, initial reactions
Evidence in the reference record: experimental
References: PMID 14503002, 11960740

Summary (from the reference record of this pathway):
Lignin is a three dimensional polymer of phenylpropanoid alcohols (monolignols). Lignin is always associated with cell wall cellulose and hemicellulose, and provides mechanical rigidity to plant-supporting and plant-conducting tissues. There are three monolignols, p-coumaryl alcohol, coniferyl alcohol, and sinapyl alcohol. The relative amounts of these monolignols found in lignin show plant specificity. Gymnosperm lignins contain mainly coniferyl alcohol, angiosperm lignins contain both coniferyl alcohol and sinapyl alcohol, whereas all three types of monolignols are found within lignins of grasses. The transport of monolignols to the cell wall and their lignification to lignin is poorly understood. These events possibly involve glucosylation. Lignification is possibly catalyzed by peroxidase. In the past decade, the lignin biosynthesis pathway has been redrawn several times based on new genetic and biochemical evidences. The pathway depicted here only illustrates the major routes to lignin monomers.

Reaction steps:
1. 4-coumarate + coenzyme A + ATP => (E)-4-coumaroyl-CoA + AMP + diphosphate (EC 6.2.1.12; 4-COUMARATE--COA-LIGASE-RXN)
   enzyme: 4-coumarate--CoA ligase, encoded by Brara.B00650, Brara.B02170, Brara.B02247, Brara.C03823, Brara.C03824, Brara.E01620, Brara.E02089, Brara.E02090, Brara.E02091, Brara.F01551, Brara.G00260, Brara.G02592, Brara.G03503
2. L-quinate + (E)-4-coumaroyl-CoA => trans-5-O-(4-coumaroyl)-D-quinate + coenzyme A (EC 2.3.1.133; RXN-2601)
   enzyme: hydroxycinnamoyl-CoA quinate hydroxycinnamoyltransferase, encoded by Brara.A01944, Brara.B00031, Brara.B03331, Brara.C00317, Brara.D00914, Brara.E00582, Brara.G00003, Brara.G00637, Brara.G01192, Brara.J02932
3. H+ + trans-5-O-(4-coumaroyl)-D-quinate + dioxygen + NADPH => chlorogenate + H2O + NADP+ (EC 1.14.13.36; 1.14.13.36-RXN)
   enzyme: trans-5-O-(4-coumaroyl)-D-quinate,NADPH:oxygen oxidoreductase (3-hydroxylating), encoded by Brara.C02206, Brara.D02493, Brara.E00193, Brara.J02349
4. chlorogenate + coenzyme A <=> (E)-caffeoyl-CoA + L-quinate (EC 2.3.1; RXN-2622)
   enzyme: hydroxycinnamoyl CoA quinate transferase, encoded by Brara.A01456, Brara.A01944, Brara.A02145, Brara.B00031, Brara.B03331, Brara.C00317, Brara.D00689, Brara.D00914, Brara.E00582, Brara.G00003, Brara.G01192, Brara.J02932
5. shikimate + (E)-4-coumaroyl-CoA => 4-coumaroylshikimate + coenzyme A (EC 2.3.1.133; 2.3.1.133-RXN)
   enzyme: shikimate O-hydroxycinnamoyltransferase, encoded by Brara.A01944, Brara.A02146, Brara.B00031, Brara.B02474, Brara.B03331, Brara.B03703, Brara.C00317, Brara.C01167, Brara.D00914, Brara.D02170, Brara.E00582, Brara.G00003, Brara.G01192, Brara.G01193, Brara.G01633, Brara.I00767, Brara.I00863, Brara.I03384, Brara.J00938, Brara.J02932, Brara.K01574
   follows step 1
6. 4-coumaroylshikimate + NADPH + dioxygen + H+ => 5-O-caffeoylshikimate + NADP+ + H2O (EC 1.14.13.36; RXN-2581)
   enzyme: p-coumaroyl ester 3'-hydroxylase, encoded by Brara.C02206, Brara.D02493, Brara.E00193, Brara.J02349
7. 5-O-caffeoylshikimate + coenzyme A => (E)-caffeoyl-CoA + shikimate (EC 2.3.1; RXN-2621)
   enzyme: caffeoyl-CoA:shikimate O-(hydroxycinnamoyl)transferase, encoded by Brara.B03522, Brara.D02424
8. S-adenosyl-L-methionine + (E)-caffeoyl-CoA => H+ + feruloyl-CoA + S-adenosyl-L-homocysteine (EC 2.1.1.104; CAFFEOYL-COA-O-METHYLTRANSFERASE-RXN)
   enzyme: caffeoyl-CoA 3-O-methyltransferase, encoded by Brara.A01617, Brara.B01753, Brara.G02754, Brara.H01233, Brara.H02089, Brara.I04283, Brara.K00964
   follows step 4
9. H+ + feruloyl-CoA + NADPH => coniferaldehyde + NADP+ + coenzyme A (EC 1.2.1.44; RXN-1106)
   enzyme: cinnamoyl-CoA reductase, encoded by Brara.B00563, Brara.B02392, Brara.D01429, Brara.F01108, Brara.G03698, Brara.I04902, Brara.K00822
10. H+ + coniferaldehyde + NADPH + dioxygen => 5-hydroxy-coniferaldehyde + NADP+ + H2O (EC 1.14.13; RXN-1142)
   enzyme: coniferyl aldehyde 5-hydroxylase, encoded by Brara.F02512, Brara.F03884, Brara.J02753, Brara.K01323
11. S-adenosyl-L-methionine + 5-hydroxy-coniferaldehyde => H+ + S-adenosyl-L-homocysteine + sinapaldehyde (EC 2.1.1.68; RXN-1143)
   enzyme: 5-hydroxy coniferaldehyde o-methyltransferase, encoded by Brara.A01745, Brara.B01423, Brara.C01364, Brara.J00896, Brara.J00898, Brara.K00070
12. sinapaldehyde + NADPH + H+ => sinapyl alcohol + NADP+ (EC 1.1.1.195; RXN-1125)
   enzyme: sinapyl alcohol dehydrogenase, encoded by Brara.A00105, Brara.A00106, Brara.A00397, Brara.H01748, Brara.I04618, Brara.K00359
13. coniferaldehyde + NADPH + H+ => coniferyl alcohol + NADP+ (EC 1.1.1.195, 1.1.1.194; RXN-2602)
   no enzyme is linked to this step in the database
   follows step 9
14. (E)-4-coumaroyl-CoA + NADPH + H+ => 4-coumaraldehyde + NADP+ + coenzyme A (EC 1.2.1.44; RXN-1101)
   enzyme: coumaroyl coenzyme A reductase, encoded by Brara.B02392, Brara.F01108, Brara.G03698, Brara.I04902
   follows step 1
15. 4-coumaraldehyde + NADPH + H+ => 4-coumaryl alcohol + NADP+ (EC 1.1.1.195; RXN-1102)
   enzyme: coumaryl alcohol dehydrogenase, encoded by Brara.A00105, Brara.A00397, Brara.E02257, Brara.H01748, Brara.H01749, Brara.I04618, Brara.K00359

Genes (76): Brara.B00650, Brara.B02170, Brara.B02247, Brara.C03823, Brara.C03824, Brara.E01620, Brara.E02089, Brara.E02090, Brara.E02091, Brara.F01551, Brara.G00260, Brara.G02592, Brara.G03503, Brara.A01944, Brara.B00031, Brara.B03331, Brara.C00317, Brara.D00914, Brara.E00582, Brara.G00003, Brara.G00637, Brara.G01192, Brara.J02932, Brara.C02206, Brara.D02493, Brara.E00193, Brara.J02349, Brara.A01456, Brara.A02145, Brara.D00689, Brara.A02146, Brara.B02474, Brara.B03703, Brara.C01167, Brara.D02170, Brara.G01193, Brara.G01633, Brara.I00767, Brara.I00863, Brara.I03384, Brara.J00938, Brara.K01574, Brara.B03522, Brara.D02424, Brara.A01617, Brara.B01753, Brara.G02754, Brara.H01233, Brara.H02089, Brara.I04283, Brara.K00964, Brara.B00563, Brara.B02392, Brara.D01429, Brara.F01108, Brara.G03698, Brara.I04902, Brara.K00822, Brara.F02512, Brara.F03884, Brara.J02753, Brara.K01323, Brara.A01745, Brara.B01423, Brara.C01364, Brara.J00896, Brara.J00898, Brara.K00070, Brara.A00105, Brara.A00106, Brara.A00397, Brara.H01748, Brara.I04618, Brara.K00359, Brara.E02257, Brara.H01749
